Valine, leucine and isoleucine degradation - Tenacibaculum platacis
KEGG pathway tplt00280
Organism: Tenacibaculum platacis (Prokaryotes > Bacteria > Bacteroidota > Tenacibaculum)
The steps and any description are KEGG's general ones. This genome's genes are matched to them by orthology.
Only part of this genome's gene assignments is listed here.
Class: Metabolism > Amino acid metabolism

## Reactions
- Enzyme N6-(dihydrolipoyl)lysine => Enzyme N6-(lipoyl)lysine. Enzyme N6-(dihydrolipoyl)lysine + NAD+ <=> Enzyme N6-(lipoyl)lysine + NADH + H+ (R07618, EC 1.8.1.4). Catalysed by dihydrolipoyl dehydrogenase: lpdA (T19A05C_0227), odhL (T19A05C_3090).
- 3-Methylbutanoyl-CoA => 3-Methylcrotonyl-CoA. 3-Methylbutanoyl-CoA + FAD <=> 3-Methylcrotonyl-CoA + FADH2 (R04095, EC 1.3.8.7). Catalysed by acyl-CoA dehydrogenase: fadE (T19A05C_2198).
- 3-Methylcrotonyl-CoA => 3-Methylglutaconyl-CoA. ATP + 3-Methylcrotonyl-CoA + HCO3- <=> ADP + Orthophosphate + 3-Methylglutaconyl-CoA (R04138, EC 6.4.1.4). Catalysed by 3-methylcrotonyl-CoA carboxylase beta subunit: accD (T19A05C_3581).
- (S)-3-Hydroxy-3-methylglutaryl-CoA => Acetoacetate. (S)-3-Hydroxy-3-methylglutaryl-CoA <=> Acetyl-CoA + Acetoacetate (R01360, EC 4.1.3.4). Catalysed by hydroxymethylglutaryl-CoA lyase: T19A05C_0731.
- (S)-2-Methylbutanoyl-CoA => 2-Methylbut-2-enoyl-CoA. (S)-2-Methylbutanoyl-CoA + Acceptor <=> 2-Methylbut-2-enoyl-CoA + Reduced acceptor (R03172, EC 1.3.8.7). Catalysed by acyl-CoA dehydrogenase: fadE.
- 2-Methylacetoacetyl-CoA => Propanoyl-CoA + Acetyl-CoA. Propanoyl-CoA + Acetyl-CoA <=> CoA + 2-Methylacetoacetyl-CoA (R00927, EC 2.3.1.16). Catalysed by acetyl-CoA acyltransferase: fadA (T19A05C_1357).
- Acetyl-CoA <=> Acetoacetyl-CoA. 2 Acetyl-CoA <=> CoA + Acetoacetyl-CoA (R00238, EC 2.3.1.16). Catalysed by acetyl-CoA acyltransferase: fadA.
- 2-Methylpropanoyl-CoA => 2-Methylprop-2-enoyl-CoA. 2-Methylpropanoyl-CoA + Acceptor <=> 2-Methylprop-2-enoyl-CoA + Reduced acceptor (R02661, EC 1.3.8.7). Catalysed by acyl-CoA dehydrogenase: fadE.
- (S)-Methylmalonate semialdehyde => Methylmalonate. (S)-Methylmalonate semialdehyde + NAD+ + H2O <=> Methylmalonate + NADH + H+ (R03869, EC 1.2.1.3). Catalysed by aldehyde dehydrogenase (NAD+): aldH (T19A05C_0090), aldH (T19A05C_1593).
- Acetoacetate <=> Acetoacetyl-CoA. Succinyl-CoA + Acetoacetate <=> Succinate + Acetoacetyl-CoA (R00410, EC 2.8.3.5). Catalysed by 3-oxoacid CoA-transferase subunit A: atoD (T19A05C_2243); 3-oxoacid CoA-transferase subunit B: atoA (T19A05C_2242).
